Streptomycin biosynthesis in unclassified Clostridiales 3 (metagenomic species pangenome msp_1712)
Subsystem of Gut microbiome atlas model msp_1712, a genome-scale metabolic model of unclassified Clostridiales 3 (metagenomic species pangenome msp_1712). It holds 4 reactions.
The model file names no subsystems; reactions are grouped by the subsystem or pathway that their identifiers have in BiGG, VMH, KEGG or MetaCyc, so a group may be only a fragment of its pathway.

reaction | equation | compartment | EC | gene rule | PMID
rxn00216: ATP:D-glucose 6-phosphotransferase | ATP + D-Glucose -> ADP + D-glucose-6-phosphate | cytosol | 2.7.1.1, 2.7.1.2 | - | -
rxn00879: myo-Inositol:NAD+ 2-oxidoreductase | NADH + H+ + 2-Inosose -> NAD + L-Inositol | cytosol | 1.1.1.18 | - | -
rxn00883: 1D-myo-Inositol 3-phosphate phosphahydrolase | H2O + Inositol 3-phosphate -> Phosphate + H+ + L-Inositol | cytosol | 3.1.3.25 | - | -
rxn01997: dTDPglucose 4,6-hydro-lyase | dTDPglucose -> H2O + dTDP-4-oxo-6-deoxy-D-glucose | cytosol | 4.2.1.46 | - | -